Glycerophospholipid metabolism in Flavobacterium frigidarium (part 1 of 2)
Subsystem of Flavobacterium_frigidarium_A8_bc54_testmultiplegenomes (TheMEMOLab/SalmonMicrobialGenomeAtlas_SMGA), a genome-scale metabolic model of Flavobacterium frigidarium. It holds 167 reactions and 37 genes.

1. anteisopentadecanoyl-1-acylglycerol-3-phosphate O-acyltransferase
   1-anteisopentadecanoyl-sn-glycerol 3-phosphate (12-methyl-tetradecanoyl, anteiso-C15) + fa4coa,Anteiso-C15:0 CoA Anteisopentadecanoyl-CoA → CoA + H+ + 1,2-dianteisopentadecanoyl-sn-glycerol 3-phosphate (12-methyl-tetradecanoyl, anteiso-C15)  (cytosol)
   Genes: Flavobacterium_frigidarium_A8_bc54__testmultiplegenomes.RAST.CDS.488

2. anteisopentadecanoyl-phosphatidate cytidylyltransferase
   CTP + H+ + 1,2-dianteisopentadecanoyl-sn-glycerol 3-phosphate (12-methyl-tetradecanoyl, anteiso-C15) → CDP-1,2-dianteisopentadecanoylglycerol (12-methyl-tetradecanoyl, anteiso-C15) + Diphosphate  (cytosol)
   Genes: Flavobacterium_frigidarium_A8_bc54__testmultiplegenomes.RAST.CDS.3996

3. anteisopentadecanoyl-CDPdiacylglycerol-serine O-phosphatidyltransferase
   CDP-1,2-dianteisopentadecanoylglycerol (12-methyl-tetradecanoyl, anteiso-C15) + L-serine → CMP + H+ + Phosphatidylserine (12-methyl-tetradecanoyl, anteiso-C15)  (cytosol)
   Genes: Flavobacterium_frigidarium_A8_bc54__testmultiplegenomes.RAST.CDS.1785 or Flavobacterium_frigidarium_A8_bc54__testmultiplegenomes.RAST.CDS.1784

4. anteisopentadecanoyl-phosphatidylserine decarboxylase
   H+ + Phosphatidylserine (12-methyl-tetradecanoyl, anteiso-C15) → CO2 + Phosphatidylethanolamine (12-methyl-tetradecanoyl, anteiso-C15)  (cytosol)
   Genes: Flavobacterium_frigidarium_A8_bc54__testmultiplegenomes.RAST.CDS.3997

5. anteisoheptadecanoyl-1-acylglycerol-3-phosphate O-acyltransferase
   1-anteisoheptadecanoyl-sn-glycerol 3-phosphate (14-methyl-hexadecanoyl, anteiso-C17) + fa12coa,Anteiso-C17:0 CoA Anteisoheptadecanoyl-CoA → CoA + 1,2-dianteisoheptadecanoyl-sn-glycerol 3-phosphate (14-methyl-hexadecanoyl, anteiso-C17)  (cytosol)
   Genes: Flavobacterium_frigidarium_A8_bc54__testmultiplegenomes.RAST.CDS.488

6. anteisoheptadecanoyl-phosphatidate cytidylyltransferase
   CTP + H+ + 1,2-dianteisoheptadecanoyl-sn-glycerol 3-phosphate (14-methyl-hexadecanoyl, anteiso-C17) → CDP-1,2-dianteisoheptadecanoylglycerol (14-methyl-hexadecanoyl, anteiso-C17) + Diphosphate  (cytosol)
   Genes: Flavobacterium_frigidarium_A8_bc54__testmultiplegenomes.RAST.CDS.3996

7. anteisoheptadecanoyl-CDPdiacylglycerol-serine O-phosphatidyltransferase
   CDP-1,2-dianteisoheptadecanoylglycerol (14-methyl-hexadecanoyl, anteiso-C17) + L-serine → CMP + H+ + Phosphatidylserine (14-methyl-hexadecanoyl, anteiso-C17)  (cytosol)
   Genes: Flavobacterium_frigidarium_A8_bc54__testmultiplegenomes.RAST.CDS.1784 or Flavobacterium_frigidarium_A8_bc54__testmultiplegenomes.RAST.CDS.1785

8. anteisoheptadecanoyl-phosphatidylserine decarboxylase
   H+ + Phosphatidylserine (14-methyl-hexadecanoyl, anteiso-C17) → CO2 + Phosphatidylethanolamine (14-methyl-hexadecanoyl, anteiso-C17)  (cytosol)
   Genes: Flavobacterium_frigidarium_A8_bc54__testmultiplegenomes.RAST.CDS.3997

9. isotetradecanoyl-1-acylglycerol-3-phosphate O-acyltransferase
   1-isotetradecanoyl-sn-glycerol 3-phosphate (12-methyl-tridecanoyl, iso-C14) + fa1coa,Iso-C14:0 CoA Isotetradecanoyl-CoA → CoA + H+ + 1,2-diisotetradecanoyl-sn-glycerol 3-phosphate (12-methyl-tridecanoyl, iso-C14)  (cytosol)
   Genes: Flavobacterium_frigidarium_A8_bc54__testmultiplegenomes.RAST.CDS.488

10. isotetradecanoyl-phosphatidate cytidylyltransferase
   CTP + H+ + 1,2-diisotetradecanoyl-sn-glycerol 3-phosphate (12-methyl-tridecanoyl, iso-C14) → CDP-1,2-diisotetradecanoylglycerol (12-methyl-tridecanoyl, iso-C14) + Diphosphate  (cytosol)
   Genes: Flavobacterium_frigidarium_A8_bc54__testmultiplegenomes.RAST.CDS.3996

11. isotetradecanoyl-CDPdiacylglycerol-serine O-phosphatidyltransferase
   CDP-1,2-diisotetradecanoylglycerol (12-methyl-tridecanoyl, iso-C14) + L-serine → CMP + H+ + Phosphatidylserine (12-methyl-tridecanoyl, iso-C14)  (cytosol)
   Genes: Flavobacterium_frigidarium_A8_bc54__testmultiplegenomes.RAST.CDS.1784 or Flavobacterium_frigidarium_A8_bc54__testmultiplegenomes.RAST.CDS.1785

12. isotetradecanoyl-phosphatidylserine decarboxylase
   H+ + Phosphatidylserine (12-methyl-tridecanoyl, iso-C14) → CO2 + Phosphatidylethanolamine (12-methyl-tridecanoyl, iso-C14)  (cytosol)
   Genes: Flavobacterium_frigidarium_A8_bc54__testmultiplegenomes.RAST.CDS.3997

13. isopentadecanoyl-1-acylglycerol-3-phosphate O-acyltransferase
   1-isopentadecanoyl-sn-glycerol 3-phosphate (13-methyl-tetradecanoyl, iso-C15) + fa3coa,Iso-C15:0 CoA Isopentadecanoyl-CoA → CoA + H+ + 1,2-diisopentadecanoyl-sn-glycerol 3-phosphate (13-methyl-tetradecanoyl, iso-C15)  (cytosol)
   Genes: Flavobacterium_frigidarium_A8_bc54__testmultiplegenomes.RAST.CDS.488

14. isopentadecanoyl-phosphatidate cytidylyltransferase
   CTP + H+ + 1,2-diisopentadecanoyl-sn-glycerol 3-phosphate (13-methyl-tetradecanoyl, iso-C15) → CDP-1,2-diisopentadecanoylglycerol (13-methyl-tetradecanoyl, iso-C15) + Diphosphate  (cytosol)
   Genes: Flavobacterium_frigidarium_A8_bc54__testmultiplegenomes.RAST.CDS.3996

15. isopentadecanoyl-CDPdiacylglycerol-serine O-phosphatidyltransferase
   CDP-1,2-diisopentadecanoylglycerol (13-methyl-tetradecanoyl, iso-C15) + L-serine → CMP + H+ + Phosphatidylserine (13-methyl-tetradecanoyl, iso-C15)  (cytosol)
   Genes: Flavobacterium_frigidarium_A8_bc54__testmultiplegenomes.RAST.CDS.1785 or Flavobacterium_frigidarium_A8_bc54__testmultiplegenomes.RAST.CDS.1784

16. isopentadecanoyl-phosphatidylserine decarboxylase
   H+ + Phosphatidylserine (13-methyl-tetradecanoyl, iso-C15) → CO2 + Phosphatidylethanolamine (13-methyl-tetradecanoyl, iso-C15)  (cytosol)
   Genes: Flavobacterium_frigidarium_A8_bc54__testmultiplegenomes.RAST.CDS.3997

17. isohexadecanoyl-1-acylglycerol-3-phosphate O-acyltransferase
   1-isohexadecanoyl-sn-glycerol 3-phosphate (14-methyl-pentadecanoyl, iso-C16) + fa6coa,Iso-C16:0 CoA Isohexadecanoyl-CoA → CoA + H+ + 1,2-diisohexadecanoyl-sn-glycerol 3-phosphate (14-methyl-pentadecanoyl, iso-C16)  (cytosol)
   Genes: Flavobacterium_frigidarium_A8_bc54__testmultiplegenomes.RAST.CDS.488

18. isohexadecanoyl-phosphatidate cytidylyltransferase
   CTP + H+ + 1,2-diisohexadecanoyl-sn-glycerol 3-phosphate (14-methyl-pentadecanoyl, iso-C16) → CDP-1,2-diisohexadecanoylglycerol (14-methyl-pentadecanoyl, iso-C16) + Diphosphate  (cytosol)
   Genes: Flavobacterium_frigidarium_A8_bc54__testmultiplegenomes.RAST.CDS.3996

19. isohexadecanoyl-CDPdiacylglycerol-serine O-phosphatidyltransferase
   CDP-1,2-diisohexadecanoylglycerol (14-methyl-pentadecanoyl, iso-C16) + L-serine → CMP + H+ + Phosphatidylserine (14-methyl-pentadecanoyl, iso-C16)  (cytosol)
   Genes: Flavobacterium_frigidarium_A8_bc54__testmultiplegenomes.RAST.CDS.1785 or Flavobacterium_frigidarium_A8_bc54__testmultiplegenomes.RAST.CDS.1784

20. isohexadecanoyl-phosphatidylserine decarboxylase
   H+ + Phosphatidylserine (14-methyl-pentadecanoyl, iso-C16) → CO2 + Phosphatidylethanolamine (14-methyl-pentadecanoyl, iso-C16)  (cytosol)
   Genes: Flavobacterium_frigidarium_A8_bc54__testmultiplegenomes.RAST.CDS.3997

21. isoheptadecanoyl-1-acylglycerol-3-phosphate O-acyltransferase
   1-isoheptadecanoyl-sn-glycerol 3-phosphate (15-methyl-hexadecanoyl, iso-C17) + fa11coa, Iso-C17:0 CoA Isoheptadecanoyl-CoA → CoA + 1,2-diisoheptadecanoyl-sn-glycerol 3-phosphate (15-methyl-hexadecanoyl, iso-C17)  (cytosol)
   Genes: Flavobacterium_frigidarium_A8_bc54__testmultiplegenomes.RAST.CDS.488

22. isoheptadecanoyl-phosphatidate cytidylyltransferase
   CTP + H+ + 1,2-diisoheptadecanoyl-sn-glycerol 3-phosphate (15-methyl-hexadecanoyl, iso-C17) → CDP-1,2-diisoheptadecanoylglycerol (15-methyl-hexadecanoyl, iso-C17) + Diphosphate  (cytosol)
   Genes: Flavobacterium_frigidarium_A8_bc54__testmultiplegenomes.RAST.CDS.3996

23. isoheptadecanoyl-CDPdiacylglycerol-serine O-phosphatidyltransferase
   CDP-1,2-diisoheptadecanoylglycerol (15-methyl-hexadecanoyl, iso-C17) + L-serine → CMP + H+ + Phosphatidylserine (15-methyl-hexadecanoyl, iso-C17)  (cytosol)
   Genes: Flavobacterium_frigidarium_A8_bc54__testmultiplegenomes.RAST.CDS.1785 or Flavobacterium_frigidarium_A8_bc54__testmultiplegenomes.RAST.CDS.1784

24. isoheptadecanoyl-phosphatidylserine decarboxylase
   H+ + Phosphatidylserine (15-methyl-hexadecanoyl, iso-C17) → CO2 + Phosphatidylethanolamine (15-methyl-hexadecanoyl, iso-C17)  (cytosol)
   Genes: Flavobacterium_frigidarium_A8_bc54__testmultiplegenomes.RAST.CDS.3997

25. diacylglycerol kinase (n-C12:0)
   1,2-Diacyl-sn-glycerol (didodecanoyl, n-C12:0) + ATP → ADP + H+ + 1,2-didodecanoyl-sn-glycerol 3-phosphate  (cytosol)
   Genes: Flavobacterium_frigidarium_A8_bc54__testmultiplegenomes.RAST.CDS.2438

26. CDP-diacylglycerol synthetase (n-C12:0), EC 2.7.7.41
   CTP + H+ + 1,2-didodecanoyl-sn-glycerol 3-phosphate → CDP-1,2-didodecanoylglycerol + Diphosphate  (cytosol)
   Genes: Flavobacterium_frigidarium_A8_bc54__testmultiplegenomes.RAST.CDS.3996

27. Phosphatidylserine syntase (n-C12:0), EC 2.7.8.8
   CDP-1,2-didodecanoylglycerol + L-serine → CMP + H+ + phosphatidylserine (didodecanoyl, n-C12:0)  (cytosol)
   Genes: Flavobacterium_frigidarium_A8_bc54__testmultiplegenomes.RAST.CDS.1784 or Flavobacterium_frigidarium_A8_bc54__testmultiplegenomes.RAST.CDS.1785

28. Phosphatidylserine decarboxylase (n-C12:0), EC 4.1.1.65
   H+ + phosphatidylserine (didodecanoyl, n-C12:0) → CO2 + phosphatidylethanolamine (didodecanoyl, n-C12:0)  (cytosol)
   Genes: Flavobacterium_frigidarium_A8_bc54__testmultiplegenomes.RAST.CDS.3997

29. Phospholipase A1 (phosphatidylethanolamine, n-C12:0)
   H2O + phosphatidylethanolamine (didodecanoyl, n-C12:0) → 2-Acyl-sn-glycero-3-phosphoethanolamine (n-C12:0) + laurate + H+  (cytosol)
   Genes: Flavobacterium_frigidarium_A8_bc54__testmultiplegenomes.RAST.CDS.3960 or Flavobacterium_frigidarium_A8_bc54__testmultiplegenomes.RAST.CDS.3962

30. Lysophospholipase L2 (2-acylglycerophosphoethanolamine, n-C12:0)
   2-Acyl-sn-glycero-3-phosphoethanolamine (n-C12:0) + H2O → laurate + sn-Glycero-3-phosphoethanolamine + H+  (cytosol)
   Genes: Flavobacterium_frigidarium_A8_bc54__testmultiplegenomes.RAST.CDS.3682

31. Glycerophosphodiester phosphodiesterase (Glycerophosphoethanolamine), EC 3.1.4.2, 3.1.4.46
   sn-Glycero-3-phosphoethanolamine + H2O → Ethanolamine + Glycerol 3-phosphate + H+  (cytosol)
   Genes: Flavobacterium_frigidarium_A8_bc54__testmultiplegenomes.RAST.CDS.1426 or Flavobacterium_frigidarium_A8_bc54__testmultiplegenomes.RAST.CDS.45 or Flavobacterium_frigidarium_A8_bc54__testmultiplegenomes.RAST.CDS.4323 or Flavobacterium_frigidarium_A8_bc54__testmultiplegenomes.RAST.CDS.4321 or Flavobacterium_frigidarium_A8_bc54__testmultiplegenomes.RAST.CDS.4322 or Flavobacterium_frigidarium_A8_bc54__testmultiplegenomes.RAST.CDS.1897

32. glycerol-3-phosphate acyltransferase (C12:0), EC 2.3.1.15
   Dodecanoyl-ACP (n-C12:0ACP) + Glycerol 3-phosphate → 1-acyl-sn-glycerol 3-phosphate(2-) + acyl carrier protein  (cytosol)
   Genes: Flavobacterium_frigidarium_A8_bc54__testmultiplegenomes.RAST.CDS.698 or Flavobacterium_frigidarium_A8_bc54__testmultiplegenomes.RAST.CDS.3119

33. 1-tetradecanoyl-sn-glycerol 3-phosphate O-acyltransferase (n-C12:0), EC 2.3.1.51
   1-acyl-sn-glycerol 3-phosphate(2-) + Dodecanoyl-ACP (n-C12:0ACP) → acyl carrier protein + 1,2-didodecanoyl-sn-glycerol 3-phosphate  (cytosol)
   Genes: Flavobacterium_frigidarium_A8_bc54__testmultiplegenomes.RAST.CDS.488

34. hexadecanoyl-ACP[acyl-carrier-protein] transferase
   CoA + Palmitoyl-ACP (n-C16:0ACP) ⇌ acyl carrier protein + Palmitoyl-CoA (n-C16:0CoA)  (cytosol)
   Genes: Flavobacterium_frigidarium_A8_bc54__testmultiplegenomes.RAST.CDS.236

35. stearyl-ACP[acyl-carrier-protein] transferase
   CoA + Octadecanoyl-ACP (n-C18:0ACP) ⇌ acyl carrier protein + Stearoyl-CoA (n-C18:0CoA)  (cytosol)
   Genes: Flavobacterium_frigidarium_A8_bc54__testmultiplegenomes.RAST.CDS.236

36. tetradecanoyl-ACP[acyl-carrier-protein] transferase
   CoA + Myristoyl-ACP (n-C14:0ACP) ⇌ acyl carrier protein + Tetradecanoyl-CoA (n-C14:0CoA)  (cytosol)
   Genes: Flavobacterium_frigidarium_A8_bc54__testmultiplegenomes.RAST.CDS.236

37. myristoyl-1-acylglycerol-3-phosphate O-acyltransferase
   1-tetradecanoyl-sn-glycerol 3-phosphate + Tetradecanoyl-CoA (n-C14:0CoA) → CoA + 1,2-ditetradecanoyl-sn-glycerol 3-phosphate  (cytosol)
   Genes: Flavobacterium_frigidarium_A8_bc54__testmultiplegenomes.RAST.CDS.488

38. CDP-diacylglycerol synthetase (n-C14:0), EC 2.7.7.41
   CTP + H+ + 1,2-ditetradecanoyl-sn-glycerol 3-phosphate → CDP-1,2-ditetradecanoylglycerol + Diphosphate  (cytosol)
   Genes: Flavobacterium_frigidarium_A8_bc54__testmultiplegenomes.RAST.CDS.3996

39. Phosphatidylserine syntase (n-C14:0)
   CDP-1,2-ditetradecanoylglycerol + L-serine → CMP + H+ + phosphatidylserine (ditetradecanoyl, n-C14:0)  (cytosol)
   Genes: Flavobacterium_frigidarium_A8_bc54__testmultiplegenomes.RAST.CDS.1785 or Flavobacterium_frigidarium_A8_bc54__testmultiplegenomes.RAST.CDS.1784

40. Phosphatidylserine decarboxylase (n-C14:0)
   H+ + phosphatidylserine (ditetradecanoyl, n-C14:0) → CO2 + phosphatidylethanolamine (ditetradecanoyl, n-C14:0)  (cytosol)
   Genes: Flavobacterium_frigidarium_A8_bc54__testmultiplegenomes.RAST.CDS.3997

41. Phospholipase A1 (phosphatidylethanolamine, n-C14:0)
   H2O + phosphatidylethanolamine (ditetradecanoyl, n-C14:0) → 2-Acyl-sn-glycero-3-phosphoethanolamine (n-C14:0) + H+ + tetradecanoate (n-C14:0)  (cytosol)
   Genes: Flavobacterium_frigidarium_A8_bc54__testmultiplegenomes.RAST.CDS.3962 or Flavobacterium_frigidarium_A8_bc54__testmultiplegenomes.RAST.CDS.3960

42. Lysophospholipase L2 (2-acylglycerophosphoethanolamine, n-C14:0)
   2-Acyl-sn-glycero-3-phosphoethanolamine (n-C14:0) + H2O → sn-Glycero-3-phosphoethanolamine + H+ + tetradecanoate (n-C14:0)  (cytosol)
   Genes: Flavobacterium_frigidarium_A8_bc54__testmultiplegenomes.RAST.CDS.3682

43. Phospholipase A2 (phosphatidylethanolamine, n-C14:0)
   H2O + phosphatidylethanolamine (ditetradecanoyl, n-C14:0) → 1-Acyl-sn-glycero-3-phosphoethanolamine (n-C14:0) + H+ + tetradecanoate (n-C14:0)  (cytosol)
   Genes: Flavobacterium_frigidarium_A8_bc54__testmultiplegenomes.RAST.CDS.3960 or Flavobacterium_frigidarium_A8_bc54__testmultiplegenomes.RAST.CDS.3962

44. Lysophospholipase L1 (2-acylglycerophosphoethanolamine, n-C14:0)
   1-Acyl-sn-glycero-3-phosphoethanolamine (n-C14:0) + H2O → sn-Glycero-3-phosphoethanolamine + H+ + tetradecanoate (n-C14:0)  (cytosol)
   Genes: Flavobacterium_frigidarium_A8_bc54__testmultiplegenomes.RAST.CDS.3682

45. Phospholipase A1 (phosphatidate, n-C14:0)
   H2O + 1,2-ditetradecanoyl-sn-glycerol 3-phosphate → 2-tetradecanoyl-sn-glycerol 3-phosphate + tetradecanoate (n-C14:0)  (cytosol)
   Genes: Flavobacterium_frigidarium_A8_bc54__testmultiplegenomes.RAST.CDS.3960 or Flavobacterium_frigidarium_A8_bc54__testmultiplegenomes.RAST.CDS.3962

46. Lysophospholipase L2 (2-acylglycerophosphotidate, n-C14:0), EC 3.1.1.5
   2-tetradecanoyl-sn-glycerol 3-phosphate + H2O → Glycerol 3-phosphate + 2 H+ + tetradecanoate (n-C14:0)  (cytosol)
   Genes: Flavobacterium_frigidarium_A8_bc54__testmultiplegenomes.RAST.CDS.3682

47. glycerol-3-phosphate acyltransferase (C14:1), EC 2.3.1.15
   Glycerol 3-phosphate + cis-tetradec-7-enoyl-[acyl-carrier protein] (n-C14:1) → 1-tetradec-7-enoyl-sn-glycerol 3-phosphate + acyl carrier protein  (cytosol)
   Genes: Flavobacterium_frigidarium_A8_bc54__testmultiplegenomes.RAST.CDS.3119 or Flavobacterium_frigidarium_A8_bc54__testmultiplegenomes.RAST.CDS.698

48. 1-tetradec-7-enoyl-sn-glycerol 3-phosphate O-acyltransferase (n-C14:1), EC 2.3.1.51
   1-tetradec-7-enoyl-sn-glycerol 3-phosphate + cis-tetradec-7-enoyl-[acyl-carrier protein] (n-C14:1) → acyl carrier protein + 1,2-ditetradec-7-enoyl-sn-glycerol 3-phosphate  (cytosol)
   Genes: Flavobacterium_frigidarium_A8_bc54__testmultiplegenomes.RAST.CDS.488

49. CDP-diacylglycerol synthetase (n-C14:1), EC 2.7.7.41
   CTP + H+ + 1,2-ditetradec-7-enoyl-sn-glycerol 3-phosphate → CDP-1,2-ditetradec-7-enoylglycerol + Diphosphate  (cytosol)
   Genes: Flavobacterium_frigidarium_A8_bc54__testmultiplegenomes.RAST.CDS.3996

50. Phosphatidylserine syntase (n-C14:1)
   CDP-1,2-ditetradec-7-enoylglycerol + L-serine → CMP + H+ + phosphatidylserine (ditetradec-7-enoyl, n-C14:1)  (cytosol)
   Genes: Flavobacterium_frigidarium_A8_bc54__testmultiplegenomes.RAST.CDS.1784 or Flavobacterium_frigidarium_A8_bc54__testmultiplegenomes.RAST.CDS.1785

51. Phosphatidylserine decarboxylase (n-C14:1)
   H+ + phosphatidylserine (ditetradec-7-enoyl, n-C14:1) → CO2 + phosphatidylethanolamine (ditetradec-7-enoyl, n-C14:1)  (cytosol)
   Genes: Flavobacterium_frigidarium_A8_bc54__testmultiplegenomes.RAST.CDS.3997

52. Phospholipase A1 (phosphatidylethanolamine, n-C14:1)
   H2O + phosphatidylethanolamine (ditetradec-7-enoyl, n-C14:1) → 2-Acyl-sn-glycero-3-phosphoethanolamine (n-C14:1) + H+ + tetradecenoate (n-C14:1)  (cytosol)
   Genes: Flavobacterium_frigidarium_A8_bc54__testmultiplegenomes.RAST.CDS.3960 or Flavobacterium_frigidarium_A8_bc54__testmultiplegenomes.RAST.CDS.3962

53. Lysophospholipase L2 (2-acylglycerophosphoethanolamine, n-C14:1)
   2-Acyl-sn-glycero-3-phosphoethanolamine (n-C14:1) + H2O → sn-Glycero-3-phosphoethanolamine + H+ + tetradecenoate (n-C14:1)  (cytosol)
   Genes: Flavobacterium_frigidarium_A8_bc54__testmultiplegenomes.RAST.CDS.3682

54. Phospholipase A2 (phosphatidylethanolamine, n-C14:1)
   H2O + phosphatidylethanolamine (ditetradec-7-enoyl, n-C14:1) → 1-Acyl-sn-glycero-3-phosphoethanolamine (n-C14:1) + H+ + tetradecenoate (n-C14:1)  (cytosol)
   Genes: Flavobacterium_frigidarium_A8_bc54__testmultiplegenomes.RAST.CDS.3962 or Flavobacterium_frigidarium_A8_bc54__testmultiplegenomes.RAST.CDS.3960

55. Lysophospholipase L1 (2-acylglycerophosphoethanolamine, n-C14:1)
   1-Acyl-sn-glycero-3-phosphoethanolamine (n-C14:1) + H2O → sn-Glycero-3-phosphoethanolamine + H+ + tetradecenoate (n-C14:1)  (cytosol)
   Genes: Flavobacterium_frigidarium_A8_bc54__testmultiplegenomes.RAST.CDS.3682

56. Phospholipase A1 (phosphatidate, n-C14:1)
   H2O + 1,2-ditetradec-7-enoyl-sn-glycerol 3-phosphate → 2-tetradec-7-enoyl-sn-glycerol 3-phosphate + tetradecenoate (n-C14:1)  (cytosol)
   Genes: Flavobacterium_frigidarium_A8_bc54__testmultiplegenomes.RAST.CDS.3962 or Flavobacterium_frigidarium_A8_bc54__testmultiplegenomes.RAST.CDS.3960

57. Lysophospholipase L2 (2-acylglycerophosphotidate, n-C14:1), EC 3.1.1.5
   2-tetradec-7-enoyl-sn-glycerol 3-phosphate + H2O → Glycerol 3-phosphate + 2 H+ + tetradecenoate (n-C14:1)  (cytosol)
   Genes: Flavobacterium_frigidarium_A8_bc54__testmultiplegenomes.RAST.CDS.3682

58. glycerol-3-phosphate acyltransferase (C16:0), EC 2.3.1.15
   Glycerol 3-phosphate + Palmitoyl-ACP (n-C16:0ACP) → 1-hexadecanoyl-sn-glycerol 3-phosphate + acyl carrier protein  (cytosol)
   Genes: Flavobacterium_frigidarium_A8_bc54__testmultiplegenomes.RAST.CDS.698 or Flavobacterium_frigidarium_A8_bc54__testmultiplegenomes.RAST.CDS.3119

59. palmitoyl-1-acylglycerol-3-phosphate O-acyltransferase
   1-hexadecanoyl-sn-glycerol 3-phosphate + Palmitoyl-CoA (n-C16:0CoA) → CoA + 1,2-dihexadecanoyl-sn-glycerol 3-phosphate  (cytosol)
   Genes: Flavobacterium_frigidarium_A8_bc54__testmultiplegenomes.RAST.CDS.488

60. CDP-diacylglycerol synthetase (n-C16:0), EC 2.7.7.41
   CTP + H+ + 1,2-dihexadecanoyl-sn-glycerol 3-phosphate → CDP-1,2-dihexadecanoylglycerol + Diphosphate  (cytosol)
   Genes: Flavobacterium_frigidarium_A8_bc54__testmultiplegenomes.RAST.CDS.3996

61. Phosphatidylserine syntase (n-C16:0), EC 2.7.8.8
   CDP-1,2-dihexadecanoylglycerol + L-serine → CMP + H+ + phosphatidylserine (dihexadecanoyl, n-C16:0)  (cytosol)
   Genes: Flavobacterium_frigidarium_A8_bc54__testmultiplegenomes.RAST.CDS.1784 or Flavobacterium_frigidarium_A8_bc54__testmultiplegenomes.RAST.CDS.1785

62. Phosphatidylserine decarboxylase (n-C16:0), EC 4.1.1.65
   H+ + phosphatidylserine (dihexadecanoyl, n-C16:0) → CO2 + phosphatidylethanolamine (dihexadecanoyl, n-C16:0)  (cytosol)
   Genes: Flavobacterium_frigidarium_A8_bc54__testmultiplegenomes.RAST.CDS.3997

63. Phospholipase A1 (phosphatidylethanolamine, n-C16:0), EC 3.1.1.32
   H2O + phosphatidylethanolamine (dihexadecanoyl, n-C16:0) → 2-Acyl-sn-glycero-3-phosphoethanolamine (n-C16:0) + H+ + Hexadecanoate (n-C16:0)  (cytosol)
   Genes: Flavobacterium_frigidarium_A8_bc54__testmultiplegenomes.RAST.CDS.3960 or Flavobacterium_frigidarium_A8_bc54__testmultiplegenomes.RAST.CDS.3962

64. Lysophospholipase L2 (2-acylglycerophosphoethanolamine, n-C16:0), EC 3.1.1.5
   2-Acyl-sn-glycero-3-phosphoethanolamine (n-C16:0) + H2O → sn-Glycero-3-phosphoethanolamine + H+ + Hexadecanoate (n-C16:0)  (cytosol)
   Genes: Flavobacterium_frigidarium_A8_bc54__testmultiplegenomes.RAST.CDS.3682

65. Phospholipase A2 (phosphatidylethanolamine, n-C16:0)
   H2O + phosphatidylethanolamine (dihexadecanoyl, n-C16:0) → 1-Acyl-sn-glycero-3-phosphoethanolamine (n-C16:0) + H+ + Hexadecanoate (n-C16:0)  (cytosol)
   Genes: Flavobacterium_frigidarium_A8_bc54__testmultiplegenomes.RAST.CDS.3962 or Flavobacterium_frigidarium_A8_bc54__testmultiplegenomes.RAST.CDS.3960

66. Lysophospholipase L1 (2-acylglycerophosphoethanolamine, n-C16:0)
   1-Acyl-sn-glycero-3-phosphoethanolamine (n-C16:0) + H2O → sn-Glycero-3-phosphoethanolamine + H+ + Hexadecanoate (n-C16:0)  (cytosol)
   Genes: Flavobacterium_frigidarium_A8_bc54__testmultiplegenomes.RAST.CDS.3682

67. Phospholipase A1 (phosphatidate, n-C16:0)
   H2O + 1,2-dihexadecanoyl-sn-glycerol 3-phosphate → 2-hexadecanoyl-sn-glycerol 3-phosphate + Hexadecanoate (n-C16:0)  (cytosol)
   Genes: Flavobacterium_frigidarium_A8_bc54__testmultiplegenomes.RAST.CDS.3962 or Flavobacterium_frigidarium_A8_bc54__testmultiplegenomes.RAST.CDS.3960

68. Lysophospholipase L2 (2-acylglycerophosphotidate, n-C16:0), EC 3.1.1.5
   2-hexadecanoyl-sn-glycerol 3-phosphate + H2O → Glycerol 3-phosphate + 2 H+ + Hexadecanoate (n-C16:0)  (cytosol)
   Genes: Flavobacterium_frigidarium_A8_bc54__testmultiplegenomes.RAST.CDS.3682

69. glycerol-3-phosphate cytidylyltransferase, EC 2.7.7.39
   CTP + Glycerol 3-phosphate + H+ → CDPglycerol + Diphosphate  (cytosol)
   Genes: Flavobacterium_frigidarium_A8_bc54__testmultiplegenomes.RAST.CDS.2841

70. Glycerol-3-Phosphate Dehydrogenase (NAD), EC 1.1.1.8, 1.1.1.94
   Glycerol 3-phosphate + NAD+ ⇌ Dihydroxyacetone phosphate + H+ + NADH  (cytosol)
   Genes: Flavobacterium_frigidarium_A8_bc54__testmultiplegenomes.RAST.CDS.765

71. Alkaline Phosphatase, EC 3.1.3, 3.1.3.1, 3.1.3.2
   Dihydroxyacetone phosphate + H2O → glycerone + phosphate  (cytosol)
   Genes: Flavobacterium_frigidarium_A8_bc54__testmultiplegenomes.RAST.CDS.3649 or Flavobacterium_frigidarium_A8_bc54__testmultiplegenomes.RAST.CDS.3710 or Flavobacterium_frigidarium_A8_bc54__testmultiplegenomes.RAST.CDS.3731 or Flavobacterium_frigidarium_A8_bc54__testmultiplegenomes.RAST.CDS.4428

72. glycerol-3-phosphate dehydrogenase (NADP), EC 1.1.1.94
   Glycerol 3-phosphate + NADP+ → Dihydroxyacetone phosphate + H+ + NADPH  (cytosol)
   Genes: Flavobacterium_frigidarium_A8_bc54__testmultiplegenomes.RAST.CDS.765

73. Phosphatidylglycerol synthase (n-C18:0), EC 2.7.8.5
   CDP-1,2-dioctadecanoylglycerol + Glycerol 3-phosphate → CMP + H+ + Phosphatidylglycerophosphate (dioctadecanoyl, n-C18:0)  (cytosol)

74. phosphatidylglycerol phosphate phosphatase (n-C18:0), EC 3.1.3.27
   H2O + Phosphatidylglycerophosphate (dioctadecanoyl, n-C18:0) → Phosphatidylglycerol (dioctadecanoyl, n-C18:0) + phosphate  (cytosol)

75. stearoyl-cardiolipin synthase
   2 Phosphatidylglycerol (dioctadecanoyl, n-C18:0) ⇌ cardiolipin (tetraoctadecanoyl, n-C18:0) + Glycerol  (cytosol)

76. Glycerol Kinase, EC 2.7.1.30
   ATP + Glycerol → ADP + Glycerol 3-phosphate + H+  (cytosol)
   Genes: Flavobacterium_frigidarium_A8_bc54__testmultiplegenomes.RAST.CDS.104 or Flavobacterium_frigidarium_A8_bc54__testmultiplegenomes.RAST.CDS.103 or Flavobacterium_frigidarium_A8_bc54__testmultiplegenomes.RAST.CDS.106 or Flavobacterium_frigidarium_A8_bc54__testmultiplegenomes.RAST.CDS.105

77. Phospholipase A1 (phosphatidylglycerol, n-C18:0)
   H2O + Phosphatidylglycerol (dioctadecanoyl, n-C18:0) → 2-Acyl-sn-glycero-3-phosphoglycerol (n-C18:0) + H+ + octadecanoate (n-C18:0)  (cytosol)
   Genes: Flavobacterium_frigidarium_A8_bc54__testmultiplegenomes.RAST.CDS.3960 or Flavobacterium_frigidarium_A8_bc54__testmultiplegenomes.RAST.CDS.3962

78. Lysophospholipase L2 (2-acylglycerophosphoglycerol, n-C18:0)
   2-Acyl-sn-glycero-3-phosphoglycerol (n-C18:0) + H2O → Glycerophosphoglycerol + H+ + octadecanoate (n-C18:0)  (cytosol)
   Genes: Flavobacterium_frigidarium_A8_bc54__testmultiplegenomes.RAST.CDS.3682

79. Glycerophosphodiester phosphodiesterase (Glycerophosphoglycerol), EC 3.1.4.46
   Glycerophosphoglycerol + H2O → Glycerol 3-phosphate + Glycerol + H+  (cytosol)
   Genes: Flavobacterium_frigidarium_A8_bc54__testmultiplegenomes.RAST.CDS.1426 or Flavobacterium_frigidarium_A8_bc54__testmultiplegenomes.RAST.CDS.4323 or Flavobacterium_frigidarium_A8_bc54__testmultiplegenomes.RAST.CDS.45 or Flavobacterium_frigidarium_A8_bc54__testmultiplegenomes.RAST.CDS.1897 or Flavobacterium_frigidarium_A8_bc54__testmultiplegenomes.RAST.CDS.4321 or Flavobacterium_frigidarium_A8_bc54__testmultiplegenomes.RAST.CDS.4322

80. Phospholipase A1 (phosphatidylethanolamine, n-C18:0), reversed
   2-Acyl-sn-glycero-3-phosphoethanolamine (n-C18:0) + H+ + octadecanoate (n-C18:0) → H2O + phosphatidylethanolamine (dioctadecanoyl, n-C18:0)  (cytosol)
   Genes: Flavobacterium_frigidarium_A8_bc54__testmultiplegenomes.RAST.CDS.3962 or Flavobacterium_frigidarium_A8_bc54__testmultiplegenomes.RAST.CDS.3960

81. Phospholipase A2 (phosphatidylglycerol, n-C18:0)
   H2O + Phosphatidylglycerol (dioctadecanoyl, n-C18:0) → 1-Acyl-sn-glycero-3-phosphoglycerol (n-C18:0) + H+ + octadecanoate (n-C18:0)  (cytosol)
   Genes: Flavobacterium_frigidarium_A8_bc54__testmultiplegenomes.RAST.CDS.3960 or Flavobacterium_frigidarium_A8_bc54__testmultiplegenomes.RAST.CDS.3962

82. Lysophospholipase L1 (2-acylglycerophosphoglycerol, n-C18:0)
   1-Acyl-sn-glycero-3-phosphoglycerol (n-C18:0) + H2O → Glycerophosphoglycerol + H+ + octadecanoate (n-C18:0)  (cytosol)
   Genes: Flavobacterium_frigidarium_A8_bc54__testmultiplegenomes.RAST.CDS.3682

83. Phospholipase A2 (phosphatidate, n-C16:0)
   H2O + 1,2-dihexadecanoyl-sn-glycerol 3-phosphate → 1-hexadecanoyl-sn-glycerol 3-phosphate + H+ + Hexadecanoate (n-C16:0)  (cytosol)
   Genes: Flavobacterium_frigidarium_A8_bc54__testmultiplegenomes.RAST.CDS.3962 or Flavobacterium_frigidarium_A8_bc54__testmultiplegenomes.RAST.CDS.3960